AGORA2 Mycobacterium tuberculosis variant pinnipedii MP2: genome-scale metabolic model of Mycobacterium tuberculosis variant pinnipedii MP2 (version 2.01)
AGORA2 reconstructs the metabolism of human-associated microbes: drafts from KBase/ModelSEED refined with the DEMETER pipeline (Heinken et al. 2023, PMID 36658342).

The model has 1182 reactions, 1056 metabolites and 840 genes. Metabolites by compartment: cytoplasm 962, extracellular 94.
Reactions are grouped by the subsystem they have in other AGORA2 strains.

Subsystems (reactions, genes):
- Glycerophospholipid metabolism: 155, 28
- Fatty acid synthesis: 130, 71
- Exchange/demand reaction: 105, 107
- Transport, extracellular: 97, 65
- Cell wall biosynthesis: 47, 19
- Nucleotide interconversion: 42, 34
- Valine, leucine, and isoleucine metabolism: 41, 63
- Glycolysis/gluconeogenesis: 28, 36
- Vitamin B12 metabolism: 26, 13
- Arginine and proline metabolism: 24, 24
- Methionine and cysteine metabolism: 23, 22
- Citric acid cycle: 22, 24
- Folate metabolism: 22, 12
- NAD metabolism: 20, 16
- Peptide metabolism: 18, 5
- Ubiquinone and other terpenoid-quinone biosynthesis: 18, 7
- Terpenoid backbone biosynthesis: 18, 12
- Glycine, serine, alanine, and threonine metabolism: 17, 23
- Pentose phosphate pathway: 16, 14
- Respiration: 15, 46
- Pyruvate metabolism: 14, 21
- Starch and sucrose metabolism: 14, 10
- Phenylalanine metabolism: 13, 14
- Purine synthesis: 12, 13
- Histidine metabolism: 12, 18
- Purine catabolism: 10, 7
- Tryptophan metabolism: 10, 15
- CoA synthesis: 10, 10
- Thiamine metabolism: 10, 12
- Vitamin B2 metabolism: 10, 8
- Butanoate metabolism: 9, 29
- Glutamate metabolism: 9, 11
- Fatty acid oxidation: 9, 17
- Aminosugar metabolism: 9, 10
- Pyrimidine synthesis: 9, 13
- Heme synthesis: 9, 8
- Propanoate metabolism: 8, 33
- Alanine and aspartate metabolism: 8, 8
- Lysine metabolism: 8, 4
- Glyoxylate and dicarboxylate metabolism: 8, 10
- Vitamin B6 metabolism: 7, 6
- Biotin metabolism: 7, 6
- Glutathione metabolism: 6, 8
- Urea cycle: 6, 5
- Sulfur metabolism: 6, 7
- Tyrosine metabolism: 5, 5
- Beta-alanine metabolism: 5, 7
- Pyrimidine catabolism: 5, 4
- Fructose and mannose metabolism: 5, 10
- Unassigned: 5, 4
- Nucleotide salvage pathway: 4, 4
- Cholesterol metabolism: 4, 6
- Galactose metabolism: 4, 8
- Inositol phosphate metabolism: 4, 2
- ROS detoxification: 3, 5
- Benzoate degradation: 2, 2
- Others: 2, 2
- Nucleotide sugar metabolism: 2, 4
- tRNA Charging: 2, 2
- Tetrahydrobiopterin metabolism: 2, 4
- Ascorbate and aldarate metabolism: 2, 1
- Nitrogen metabolism: 2, 1
- Carbon fixation pathways in prokaryotes: 1, 18
- Aminobenzoate degradation: 1, 1
- Miscellaneous: 1, 3
- Squalene and cholesterol synthesis: 1, 1
- Oxidative phosphorylation: 1, 1
- Lipopolysaccharide biosynthesis: 1, 1
- Reactions with no subsystem: 1, 0